CTP biosynthesis via de novo pathway in Cronobacter sakazakii ATCC BAA-894

Class: Pyrimidine metabolism. Proteins placed by automatic annotation (unreviewed entries).

Sub-pathway: CTP from UDP
Step 2 of 2: CTP synthase (glutamine hydrolyzing) (EC 6.3.4.2). Genes: ESA_02182 (A7MN89)
  UTP + L-glutamine + ATP + H2O = CTP + L-glutamate + ADP + phosphate + 2 H(+) [RHEA:26426]
